Molybdopterin biosynthesis in Syntrophobotulus glycolicus DSM 8271

Genome GCF_000190635.1 (Clostridia); 9 of 12 orthologous groups present.

- ModA, ABC-type molybdate transport system, periplasmic component (COG0725): SGLY_RS02440 (WP_013623706.1, 263 aa), SGLY_RS12595 (WP_013625656.1, 261 aa)
- ModB, ABC-type molybdate transport system, permease component (COG4149): SGLY_RS02435 (WP_013623705.1, 228 aa)
- MoaA, GTP 3',8-cyclase MoaA (COG2896; EC 4.1.99.22): SGLY_RS15430 (WP_013626118.1, 318 aa)
  GTP + AH2 + S-adenosyl-L-methionine = (8S)-3',8-cyclo-7,8-dihydroguanosine 5'-triphosphate + 5'-deoxyadenosine + L-methionine + A + H(+)
- MoaC, Molybdenum cofactor biosynthesis enzyme MoaC (COG0315; EC 4.6.1.17): SGLY_RS15425 (WP_013626117.1, 158 aa)
  (8S)-3',8-cyclo-7,8-dihydroguanosine 5'-triphosphate = cyclic pyranopterin phosphate + diphosphate
- MobA, Molybdopterin-guanine dinucleotide biosynthesis protein A (COG0746; EC 2.7.7.77): SGLY_RS13455 (WP_013625773.1, 210 aa)
  Mo-molybdopterin + GTP + H(+) = Mo-molybdopterin guanine dinucleotide + diphosphate
- MobB, Molybdopterin-guanine dinucleotide biosynthesis adapter protein (COG1763): SGLY_RS15415 (WP_013626115.1, 165 aa)
- ThiF, Molybdopterin biosynthesis adenylyltransferase (COG0476; EC 2.7.7.80): SGLY_RS02645 (WP_013623745.1, 270 aa), SGLY_RS08255 (WP_013624824.1, 269 aa), SGLY_RS12700 (WP_013625675.1, 268 aa)
  [molybdopterin-synthase sulfur-carrier protein]-C-terminal Gly-Gly + ATP + H(+) = [molybdopterin-synthase sulfur-carrier protein]-C-terminal Gly-Gly-AMP + diphosphate
- MoeA, Molybdopterin Mo-transferase (COG0303; EC 2.10.1.1): SGLY_RS15435 (WP_013626119.1, 341 aa), SGLY_RS15440 (WP_041445494.1, 405 aa)
  adenylyl-molybdopterin + molybdate = Mo-molybdopterin + AMP + H(+)
- MoaB, Molybdopterin adenylyltransferase MoaB/MogA (COG0521; EC 2.7.7.75): SGLY_RS15420 (WP_013626116.1, 166 aa)
  molybdopterin + ATP + H(+) = adenylyl-molybdopterin + diphosphate
Not found in this genome: ModC (COG4148), MoaE (COG0314), MoaD (COG1977)
